# Phenylalanine, tyrosine and tryptophan biosynthesis - Xanthomonas oryzae pv. oryzicola BLS256
KEGG pathway xor00400
Organism: Xanthomonas oryzae pv. oryzicola BLS256 (Prokaryotes > Bacteria > other Gammaproteobacteria > Xanthomonas)
Genes are placed on KEGG's reference pathway by orthology. The organism may not use every step.
Class: Metabolism > Amino acid metabolism

## Shikimate pathway, phosphoenolpyruvate + erythrose-4P => chorismate (module M00022, complete in this genome)
1. Phosphoenolpyruvate + D-Erythrose 4-phosphate => 2-Dehydro-3-deoxy-D-arabino-heptonate 7-phosphate. Phosphoenolpyruvate + D-Erythrose 4-phosphate + H2O <=> 2-Dehydro-3-deoxy-D-arabino-heptonate 7-phosphate + Orthophosphate (R01826, EC 2.5.1.54). Catalysed by 3-deoxy-7-phosphoheptulonate synthase: XOC_0620, XOC_1062.
2. 2-Dehydro-3-deoxy-D-arabino-heptonate 7-phosphate => 3-Dehydroquinate. 2-Dehydro-3-deoxy-D-arabino-heptonate 7-phosphate <=> 3-Dehydroquinate + Orthophosphate (R03083, EC 4.2.3.4). Catalysed by 3-dehydroquinate synthase: aroB (XOC_1389).
3. 3-Dehydroquinate <=> 3-Dehydroshikimate. 3-Dehydroquinate <=> 3-Dehydroshikimate + H2O (R03084, EC 4.2.1.10). Catalysed by 3-dehydroquinate dehydratase II: XOC_4156.
4. 3-Dehydroshikimate <=> Shikimate. Shikimate + NADP+ <=> 3-Dehydroshikimate + NADPH + H+ (R02413, EC 1.1.1.25). Catalysed by shikimate dehydrogenase: aroE (XOC_4333).
5. Shikimate => Shikimate 3-phosphate. ATP + Shikimate <=> ADP + Shikimate 3-phosphate (R02412, EC 2.7.1.71). Catalysed by shikimate kinase: aroK (XOC_1390).
6. Shikimate 3-phosphate <=> 5-O-(1-Carboxyvinyl)-3-phosphoshikimate. Phosphoenolpyruvate + Shikimate 3-phosphate <=> Orthophosphate + 5-O-(1-Carboxyvinyl)-3-phosphoshikimate (R03460, EC 2.5.1.19). Catalysed by 3-phosphoshikimate 1-carboxyvinyltransferase: aroA (XOC_2876).
7. 5-O-(1-Carboxyvinyl)-3-phosphoshikimate => Chorismate. 5-O-(1-Carboxyvinyl)-3-phosphoshikimate <=> Chorismate + Orthophosphate (R01714, EC 4.2.3.5). Catalysed by chorismate synthase: aroC (XOC_2961).

## Tryptophan biosynthesis, chorismate => tryptophan (module M00023, complete in this genome)
1. Chorismate => Anthranilate. Chorismate + Ammonia <=> Anthranilate + Pyruvate + H2O (R00985, EC 4.1.3.27). Catalysed by anthranilate synthase component I: trpE (XOC_4211); anthranilate synthase component II: XOC_4208. Alternatively: Chorismate + L-Glutamine <=> Anthranilate + Pyruvate + L-Glutamate (R00986, EC 4.1.3.27). Catalysed by anthranilate synthase component I: trpE; anthranilate synthase component II: XOC_4208.
2. Anthranilate <=> N-(5-Phospho-D-ribosyl)anthranilate. N-(5-Phospho-D-ribosyl)anthranilate + Diphosphate <=> Anthranilate + 5-Phospho-alpha-D-ribose 1-diphosphate (R01073, EC 2.4.2.18). Catalysed by anthranilate phosphoribosyltransferase: trpD (XOC_4205).
3. N-(5-Phospho-D-ribosyl)anthranilate <=> 1-(2-Carboxyphenylamino)-1-deoxy-D-ribulose 5-phosphate (R03509, EC 5.3.1.24). Catalysed by phosphoribosylanthranilate isomerase: trpF (XOC_2954).
4. 1-(2-Carboxyphenylamino)-1-deoxy-D-ribulose 5-phosphate <=> Indoleglycerol phosphate. 1-(2-Carboxyphenylamino)-1-deoxy-D-ribulose 5-phosphate <=> Indoleglycerol phosphate + CO2 + H2O (R03508, EC 4.1.1.48). Catalysed by indole-3-glycerol phosphate synthase: trpC (XOC_4204).
5. Indoleglycerol phosphate <=> L-Tryptophan. L-Serine + Indoleglycerol phosphate <=> L-Tryptophan + D-Glyceraldehyde 3-phosphate + H2O (R02722, EC 4.2.1.20). Catalysed by tryptophan synthase alpha chain: trpA (XOC_2950); tryptophan synthase beta chain: trpB (XOC_2952).

## Phenylalanine biosynthesis, chorismate => phenylpyruvate => phenylalanine (module M00024, complete in this genome)
1. Chorismate <=> Prephenate (R01715, EC 5.4.99.5). Catalysed by chorismate mutase: XOC_3912; chorismate mutase / prephenate dehydratase: XOC_2877.
2. Prephenate => Phenylpyruvate. Prephenate <=> Phenylpyruvate + H2O + CO2 (R01373, EC 4.2.1.51). Catalysed by chorismate mutase / prephenate dehydratase: XOC_2877.
3. Phenylpyruvate <=> L-Phenylalanine. L-Phenylalanine + 2-Oxoglutarate <=> Phenylpyruvate + L-Glutamate (R00694, EC 2.6.1.57, 2.6.1.9). Catalysed by histidinol-phosphate aminotransferase: hisC (XOC_2217), XOC_3682; aromatic-amino-acid transaminase: aspC (XOC_0156).

## Tyrosine biosynthesis, chorismate => HPP => tyrosine (module M00025, complete in this genome)
1. Chorismate <=> Prephenate. Reaction R01715 (XOC_3912, XOC_2877), as in step 1 of module M00024.
2. Prephenate <=> 3-(4-Hydroxyphenyl)pyruvate. Prephenate + NAD+ <=> 3-(4-Hydroxyphenyl)pyruvate + CO2 + NADH + H+ (R01728, EC 1.3.1.12). Catalysed by prephenate dehydrogenase: XOC_1743.
3. 3-(4-Hydroxyphenyl)pyruvate <=> L-Tyrosine. L-Tyrosine + 2-Oxoglutarate <=> 3-(4-Hydroxyphenyl)pyruvate + L-Glutamate (R00734, EC 2.6.1.57, 2.6.1.9). Catalysed by histidinol-phosphate aminotransferase: hisC, XOC_3682; aromatic-amino-acid transaminase: aspC.

## Further reactions
Prephenate => L-Arogenate. Oxaloacetate + L-Arogenate <=> L-Aspartate + Prephenate (R01731, EC 2.6.1.57). Catalysed by aromatic-amino-acid transaminase: aspC.
L-Arogenate => L-Phenylalanine. L-Arogenate <=> L-Phenylalanine + H2O + CO2 (R00691, EC 4.2.1.51). Catalysed by chorismate mutase / prephenate dehydratase: XOC_2877.
Chorismate => 3-Hydroxybenzoate. Chorismate <=> 3-Hydroxybenzoate + Pyruvate (R10597, EC 4.1.3.45). Catalysed by chorismate lyase / 3-hydroxybenzoate synthase: pigB (XOC_0424).
Indoleglycerol phosphate <=> Indole. Indoleglycerol phosphate <=> Indole + D-Glyceraldehyde 3-phosphate (R02340, EC 4.2.1.20). Catalysed by tryptophan synthase alpha chain: trpA; tryptophan synthase beta chain: trpB.
Indole => L-Tryptophan. L-Serine + Indole <=> L-Tryptophan + H2O (R00674, EC 4.2.1.20). Catalysed by tryptophan synthase alpha chain: trpA; tryptophan synthase beta chain: trpB.
L-Phenylalanine => L-Tyrosine. Tetrahydrobiopterin + L-Phenylalanine + Oxygen <=> Dihydrobiopterin + L-Tyrosine + H2O (R01795, EC 1.14.16.1). Catalysed by phenylalanine-4-hydroxylase: phhA (XOC_0260).

## Modules complete in this genome
Shikimate pathway, phosphoenolpyruvate + erythrose-4P => chorismate (M00022)
Tryptophan biosynthesis, chorismate => tryptophan (M00023)
Phenylalanine biosynthesis, chorismate => phenylpyruvate => phenylalanine (M00024)
Tyrosine biosynthesis, chorismate => HPP => tyrosine (M00025)
